Organism: Microbotryum intermedium. Proteins placed by automatic annotation (unreviewed entries).

Sub-pathway: (R)-mevalonate from acetyl-CoA
Step 3 of 3: hydroxymethylglutaryl-CoA reductase (NADPH) (EC 1.1.1.34). Genes: BQ2448_8115 (A0A238FTR6)
  (R)-mevalonate + 2 NADP(+) + CoA = (3S)-3-hydroxy-3-methylglutaryl-CoA + 2 NADPH + 2 H(+) [RHEA:15989]

Pathway: (R)-mevalonate biosynthesis (metabolic intermediate biosynthesis) in Microbotryum intermedium.
